Arginine and proline metabolism in Gordonia paraffinivorans NBRC 108238
Subsystem of EMBL GEMs Gordonia paraffinivorans NBRC 108238, a genome-scale metabolic model of Gordonia paraffinivorans NBRC 108238. It holds 29 reactions and 30 genes.
The model file names no subsystems; reactions are grouped by the subsystem or pathway that their identifiers have in BiGG, VMH, KEGG or MetaCyc, so a group may be only a fragment of its pathway.

1. Acetylornithine deacetylase (ACODA), EC 3.5.1.16
   N2-Acetyl-L-ornithine + H2O => Acetate + Ornithine  (cytosol)
   Genes: E1P53_RS03920 [WP_006899467_1] or WP_006900391.1 or E1P53_RS10475 [WP_006901601_1]

2. Ornithine carbamoyltransferase (OCBT), EC 2.1.3.3
   Carbamoyl phosphate + Ornithine <=> L-Citrulline + H+ + Phosphate  (cytosol)
   Genes: argF [WP_006901959_1]

3. Argininosuccinate synthase (ARGSS), EC 6.3.4.5
   L-Aspartate + ATP + L-Citrulline => AMP + N(omega)-(L-Arginino)succinate + H+ + Diphosphate  (cytosol)
   Genes: E1P53_RS00035 [WP_006901954_1]

4. Argininosuccinate lyase (ARGSL), EC 4.3.2.1
   N(omega)-(L-Arginino)succinate <=> L-Arginine + Fumarate  (cytosol)
   Genes: WP_006901953.1

5. Ornithine cyclodeaminase (ORNCD), EC 4.3.1.12
   Ornithine => Ammonium + L-Proline  (cytosol)
   Genes: E1P53_RS18785 [WP_006357661_1]

6. Proline dehydrogenase (PROD2), EC 1.5.99.8
   Flavin adenine dinucleotide oxidized + L-Proline => 1-Pyrroline-5-carboxylate + Flavin adenine dinucleotide reduced + H+  (cytosol)
   Genes: WP_083900175.1

7. 1-pyrroline-5-carboxylate dehydrogenase (P5CD), EC 1.5.1.12
   1-Pyrroline-5-carboxylate + 2 H2O + Nicotinamide adenine dinucleotide => L-Glutamate + H+ + Nicotinamide adenine dinucleotide - reduced  (cytosol)
   Genes: WP_006898812.1

8. N-acetylglutamate synthase (ACGS), EC 2.3.1.1
   Acetyl-CoA + L-Glutamate => N-Acetyl-L-glutamate + Coenzyme A + H+  (cytosol)
   Genes: E1P53_RS05030 [WP_006899203_1] or WP_006901962.1

9. Acetylglutamate kinase (ACGK), EC 2.7.2.8
   N-Acetyl-L-glutamate + ATP => N-Acetyl-L-glutamyl 5-phosphate + ADP  (cytosol)
   Genes: argB [WP_006901961_1]

10. N-acetyl-g-glutamyl-phosphate reductase (AGPR), EC 1.2.1.38
   N-Acetyl-L-glutamate 5-semialdehyde + Nicotinamide adenine dinucleotide phosphate + Phosphate <=> N-Acetyl-L-glutamyl 5-phosphate + H+ + Nicotinamide adenine dinucleotide phosphate - reduced  (cytosol)
   Genes: WP_006901963.1

11. Acetylornithine transaminase (ACOTA), EC 2.6.1.11
   N2-Acetyl-L-ornithine + 2-Oxoglutarate <=> N-Acetyl-L-glutamate 5-semialdehyde + L-Glutamate  (cytosol)
   Genes: WP_006901960.1

12. N-acetylornithine deacetylase (NACODA)
   N-Acetyl-L-glutamate 5-semialdehyde + H2O => Acetate + L-Glutamate 5-semialdehyde  (cytosol)
   Genes: E1P53_RS03920 [WP_006899467_1] or WP_006900391.1

13. L-glutamate 5-semialdehyde dehydratase (spontaneous) (G5SADs)
   L-Glutamate 5-semialdehyde => 1-Pyrroline-5-carboxylate + H+ + H2O  (cytosol)
   Genes: none (spontaneous)

14. Pyrroline-5-carboxylate reductase (P5CR), EC 1.5.1.2
   1-Pyrroline-5-carboxylate + 2 H+ + Nicotinamide adenine dinucleotide phosphate - reduced => Nicotinamide adenine dinucleotide phosphate + L-Proline  (cytosol)
   Genes: proC [WP_006899060_1]

15. Pyrroline-5-carboxylate reductase(nadh) (P5CRx), EC 1.5.99.8
   1-Pyrroline-5-carboxylate + 2 H+ + Nicotinamide adenine dinucleotide - reduced => Nicotinamide adenine dinucleotide + L-Proline  (cytosol)
   Genes: proC [WP_006899060_1]

16. Glutamate 5-kinase (GLU5K), EC 2.7.2.11
   ATP + L-Glutamate => ADP + L-Glutamate 5-phosphate  (cytosol)
   Genes: proB [WP_006898482_1]

17. Glutamate-5-semialdehyde dehydrogenase (G5SD), EC 1.2.1.41
   L-Glutamate 5-phosphate + H+ + Nicotinamide adenine dinucleotide phosphate - reduced => L-Glutamate 5-semialdehyde + Nicotinamide adenine dinucleotide phosphate + Phosphate  (cytosol)
   Genes: WP_006899827.1

18. Glutamate 5 semialdehyde dehydrogenase (G5SD2), EC 1.2.1.41
   L-Glutamate 5-phosphate + H+ + Nicotinamide adenine dinucleotide - reduced => L-Glutamate 5-semialdehyde + Nicotinamide adenine dinucleotide + Phosphate  (cytosol)
   Genes: WP_006899827.1

19. Ornithine transaminase (ORNTA), EC 2.6.1.13
   2-Oxoglutarate + Ornithine => L-Glutamate + L-Glutamate 5-semialdehyde  (cytosol)
   Genes: WP_006902161.1

20. Adenosylmethionine decarboxylase (ADMDC), EC 4.1.1.50
   S-Adenosyl-L-methionine + H+ => S-Adenosylmethioninamine + CO2  (cytosol)

21. Spermidine synthase (SPMS), EC 2.5.1.16
   S-Adenosylmethioninamine + Putrescine => 5-Methylthioadenosine + H+ + Spermidine  (cytosol)
   Genes: WP_006899945.1

22. Methylthioadenosine nucleosidase (MTAN), EC 3.2.2.9
   5-Methylthioadenosine + H2O => 5-Methylthio-D-ribose + Adenine  (cytosol)
   Genes: WP_085950489.1

23. Aminopeptidase (pro-gly) (AMPTASEPG)
   H2O + L-Prolinylglycine => Glycine + L-Proline  (cytosol)
   Genes: WP_006900673.1

24. Carbamoyl-phosphate synthase (glutamine-hydrolysing) (CBPS), EC 6.3.5.5
   2 ATP + L-Glutamine + H2O + Bicarbonate => 2 ADP + Carbamoyl phosphate + L-Glutamate + 2 H+ + Phosphate  (cytosol)
   Genes: WP_006902228.1 or WP_006902229.1

25. Putrescine Transaminase (PTRCTA), EC 2.6.1.82
   2-Oxoglutarate + Putrescine => 4-Aminobutanal + L-Glutamate  (cytosol)
   Genes: WP_006900396.1

26. Aminobutyraldehyde dehydrogenase (ABUTD), EC 1.2.1.3
   4-Aminobutanal + H2O + Nicotinamide adenine dinucleotide => 4-Aminobutanoate + 2 H+ + Nicotinamide adenine dinucleotide - reduced  (cytosol)
   Genes: WP_006899319.1 or WP_006900009.1

27. 4-aminobutyrate transaminase (ABTA), EC 2.6.1.19
   4-Aminobutanoate + 2-Oxoglutarate => L-Glutamate + Succinic semialdehyde  (cytosol)
   Genes: WP_006900396.1 or E1P53_RS13240 [WP_006901382_1]

28. Succinate-semialdehyde dehydrogenase (NAD) (SSALx), EC 1.2.1.24
   H2O + Nicotinamide adenine dinucleotide + Succinic semialdehyde => 2 H+ + Nicotinamide adenine dinucleotide - reduced + Succinate  (cytosol)
   Genes: WP_006900394.1

29. Succinate-semialdehyde dehydrogenase (NADP) (SSALy), EC 1.2.1.79
   H2O + Nicotinamide adenine dinucleotide phosphate + Succinic semialdehyde => 2 H+ + Nicotinamide adenine dinucleotide phosphate - reduced + Succinate  (cytosol)
   Genes: WP_006900394.1 or E1P53_RS11930 [WP_006901883_1] or E1P53_RS18880 [WP_006902211_1]